Organism: Lachnospira multipara. Proteins placed by automatic annotation (unreviewed entries).

Other members. Genes: lspA (SAMN05216537_101235, A0A1H5RQY8)

Pathway: lipoprotein biosynthesis (signal peptide cleavage) (protein modification) in Lachnospira multipara.
